Reactions with no subsystem in Pseudomonas mendocina EGD AQ5
Subsystem of AGORA2 Pseudomonas mendocina EGD AQ5, a genome-scale metabolic model of Pseudomonas mendocina EGD AQ5, version 2.01. It holds 1 reaction.

reaction | equation | compartment | EC | gene rule | PMID
bio1 | 0.0079397 10-Formyltetrahydrofolate + 0.0079397 2-Demethylmenaquinone 8 + 0.0079397 5-Methyltetrahydrofolate + 0.0079397 acyl carrier protein + 0.0018061 Peptidoglycan polymer (n subunits) + 0.0079397 Adenosylcobalamin + 0.26756 L-alanine + 0.0079397 S-Adenosyl-L-methionine + 0.1934 L-arginine + 0.14833 L-asparagine + 0.14833 L-aspartate + 41.2914 ATP + 0.0079397 calcium(2+) + 0.0079397 Chloride + 0.0085871 cardiolipin (tetraoctadecanoyl, n-C18:0) + 0.0085871 cardiolipin (14-methyl-hexadecanoyl, anteiso-C17) + 0.0085871 cardiolipin (15-methyl-hexadecanoyl, iso-C17) + 0.0079397 CoA + 0.0079397 Co2+ + 0.025039 core oligosaccharide lipid A + 0.026124 CTP + 0.0079397 Cu2+ + 0.056954 L-cysteine + 0.010023 dATP + 0.016847 dCTP + 0.016847 dGTP + DNA replication + 0.02504 dTDP-L-rhamnose + 0.010023 dTTP + 0.0079397 FAD + 0.0079397 Fe2+ + 0.0079397 Fe3+ + 0.261 L-glutamine + 0.261 L-glutamate + 0.40933 Glycine + 0.0079397 Reduced glutathione + 0.042403 GTP + 41.257 H+ + 0.081948 L-histidine + 0.27043 L-isoleucine + 0.0079397 potassium + 0.02504 KDO(2)-lipid IV(A) with laurate + 0.34746 L-leucine + 0.3237 L-lysine + 0.1135 L-methionine + 0.0079397 magnesium + 0.0079397 Mn2+ + 0.0079397 Menaquinone 8 + 0.0079397 NAD+ + 0.0079397 NADP+ + 0.0085871 phosphatidylethanolamine (dioctadecanoyl, n-C18:0) + 0.0085871 Phosphatidylethanolamine (14-methyl-hexadecanoyl, anteiso-C17) + 0.0085871 Phosphatidylethanolamine (15-methyl-hexadecanoyl, iso-C17) + 0.0085871 Phosphatidylglycerol (dioctadecanoyl, n-C18:0) + 0.0085871 Phosphatidylglycerol (14-methyl-hexadecanoyl, anteiso-C17) + 0.0085871 Phosphatidylglycerol (15-methyl-hexadecanoyl, iso-C17) + 0.17619 L-phenylalanine + 0.0079397 Protoheme + 0.16103 L-proline + Protein biosynthesis + 0.0079397 Putrescine + 0.0079397 Pyridoxal 5-phosphate + 0.0079397 Ubiquinone-8 + 0.0079397 Riboflavin + RNA transcription + 0.21675 L-serine + 0.0079397 Siroheme + 0.0079397 sulfate + 0.0079397 Spermidine + 0.0079397 5,6,7,8-Tetrahydrofolate + 0.0079397 Thiamine diphosphate + 0.18684 L-threonine + 0.054496 L-tryptophan + 0.11104 L-tyrosine + 0.0018061 Undecaprenyl diphosphate + 0.028225 UTP + 0.30772 L-valine + 0.0079397 Zinc => 0.0072242 Peptidoglycan polymer (n-1 subunits) + 41.257 ADP + 0.0079397 apoprotein + Produced biomass + 0.0079397 Cobinamide + 0.0079397 5,6-Dimethylbenzimidazole + 45.354 H2O + 41.2491 phosphate + 0.18489 Diphosphate | cytoplasm | - | - | -